# Photosynthesis > photophosphorylation > cyclic electron flow > PGR5-PGRL1 complex > component PGR5

Organism: Allium sativum
Source: MapMan bin assignment (PLAZA 5.0)

Genes assigned to this bin (2):
- Asa5G00153
- Asa8G05340

Identifier: 1.1.6.1.1
Parent bin: Photosynthesis > photophosphorylation > cyclic electron flow > PGR5-PGRL1 complex
